Glycerophospholipid metabolism in Mycolicibacterium phlei DSM 43239 = CCUG 21000

Class: Membrane lipid metabolism. Proteins placed by automatic annotation (unreviewed entries).

Member: glycerol-3-phosphate dehydrogenase [NAD(P)(+)] (EC 1.1.1.94); glycerol-3-phosphate dehydrogenase (NAD(+)) (EC 1.1.1.8). Genes: gpsA (MPHL21000_09470, A0A5N5V4X3), gpsA (MPHL21000_03490, A0A5N5VBJ5)
  sn-glycerol 3-phosphate + NAD(+) = dihydroxyacetone phosphate + NADH + H(+) [RHEA:11092]
  sn-glycerol 3-phosphate + NADP(+) = dihydroxyacetone phosphate + NADPH + H(+) [RHEA:11096]
